Organism: Elaeis guineensis
Source: MapMan bin assignment (PLAZA 5.0)

Genes assigned to this bin (1):
- p5.00_sc00188_p0002

MapMan bin: Multi-process regulation > ppGpp (hyperphosphorylated guanylate) signalling > ppGpp synthetase (CRSH)
Identifier: 27.13.1
Parent bin: Multi-process regulation > ppGpp (hyperphosphorylated guanylate) signalling
